Reactions with no subsystem in Saccharomyces cerevisiae S288C (part 5 of 23)
Subsystem of ecYeastGEM (ecModels, model), a genome-scale metabolic model of Saccharomyces cerevisiae S288C. It holds 4361 reactions and 1138 genes.

704. Endoplasmic reticulum mannosyl-oligosaccharide 1,2-alpha-mannosidase (EC 3.2.1.113) (ER alpha-1,2-mannosidase) (Man(9)-alpha-mannosidase) (No2) (r_4271No2)
   pmet_r_4271 [endoplasmic reticulum] + 8.0985e-08 prot_Q12205 [cytoplasm] => G00012 [endoplasmic reticulum] + 4 D-mannose [endoplasmic reticulum]
   Genes: MNL2 [YLR057W]

705. UTP/UMP antiport (r_1276)
   2 H+ [cytoplasm] + UMP [mitochondrion] + UTP [cytoplasm] => 2 H+ [mitochondrion] + UMP [cytoplasm] + UTP [mitochondrion]
   Genes: RIM2 [YBR192W]

706. water diffusion (r_1277)
   H2O [extracellular] => H2O [cytoplasm]
   Genes: AQY2 [YLL052C] or AQY1 [YPR192W]

707. 4-amino-5-hydroxymethyl-2-methylpyrimidine synthetase (r_1603)
   5'-phosphoribosyl-5-aminoimidazole => 4-amino-5-hydroxymethyl-2-methylpyrimidine + glycolaldehyde + H+ + phosphate  (cytoplasm)
   Genes: THI5 [YFL058W]
   Note: NOTES: model.S(601,2491) curated (PR #222)

708. 5'-nucleotidase (AMP) (r_1613)
   AMP + H2O => adenosine + phosphate  (cytoplasm)

709. acetylcarnitine transport (r_1638)
   O-acetylcarnitine [peroxisome] => O-acetylcarnitine [cytoplasm]

710. carnithine-acetylcarnithine carrier (r_1120)
   (R)-carnitine [mitochondrion] + O-acetylcarnitine [cytoplasm] => (R)-carnitine [cytoplasm] + O-acetylcarnitine [mitochondrion]
   Genes: CRC1 [YOR100C]

711. carnitine transport (r_1673)
   (R)-carnitine [cytoplasm] => (R)-carnitine [peroxisome]

712. carnitine-acetylcarnitine carrier (r_1674)
   (R)-carnitine [cytoplasm] + O-acetylcarnitine [peroxisome] => (R)-carnitine [peroxisome] + O-acetylcarnitine [cytoplasm]

713. O-acetylcarnintine transport into mitochondria (r_1976)
   O-acetylcarnitine [cytoplasm] => O-acetylcarnitine [mitochondrion]
   Genes: CRC1 [YOR100C]

714. L-carnitine transport (reversible) (r_1191_REV)
   (R)-carnitine [cytoplasm] => (R)-carnitine [extracellular]
   Genes: AGP2 [YBR132C]

715. L-carnitine transport (r_1191)
   (R)-carnitine [extracellular] => (R)-carnitine [cytoplasm]
   Genes: AGP2 [YBR132C]

716. ADP transport (r_1644)
   ADP [cytoplasm] => ADP [nucleus]

717. ADP transport (r_1645)
   ADP [cytoplasm] => ADP [endoplasmic reticulum]

718. AMP transport (r_1656)
   AMP [nucleus] => AMP [cytoplasm]

719. ATP diffusion (r_1660)
   ATP [cytoplasm] => ATP [nucleus]

720. ATP transport (r_1661)
   ATP [cytoplasm] => ATP [endoplasmic reticulum]

721. bicarbonate formation (r_1664)
   CO2 + H2O => bicarbonate + H+  (mitochondrion)

722. bicarbonate formation (reversible) (r_1664_REV)
   bicarbonate + H+ => CO2 + H2O  (mitochondrion)

723. bicarbonate formation (r_1665)
   CO2 + H2O => bicarbonate + H+  (nucleus)

724. bicarbonate formation (reversible) (r_1665_REV)
   bicarbonate + H+ => CO2 + H2O  (nucleus)

725. bicarbonate transport (reversible) (r_1669_REV)
   bicarbonate [nucleus] => bicarbonate [cytoplasm]

726. bicarbonate transport (r_1669)
   bicarbonate [cytoplasm] => bicarbonate [nucleus]

727. ATP:L-threonyl,bicarbonate adenylyltransferase (No1) (r_4247No1)
   ATP + bicarbonate + L-threonine + 1.1384e-05 prot_P32579 => diphosphate + H2O + L-Threonylcarbamoyladenylate  (cytoplasm)
   Genes: SUA5 [YGL169W]

728. bicarbonate formation (reversible) (No1) (r_1667_REVNo1)
   bicarbonate + H+ + 2.9551e-10 prot_P53615 => CO2 + H2O  (cytoplasm)
   Genes: NCE103 [YNL036W]

729. bicarbonate formation (r_1668)
   CO2 + H2O => bicarbonate + H+  (extracellular)

730. bicarbonate formation (reversible) (r_1668_REV)
   bicarbonate + H+ => CO2 + H2O  (extracellular)

731. chorismate pyruvate lyase (r_1685)
   chorismate => 4-hydroxybenzoate + pyruvate  (cytoplasm)

732. CMP nucleosidase (r_1690)
   CMP + H2O => cytosine + ribose-5-phosphate  (cytoplasm)

733. CO2 transport (r_1691)
   CO2 [cytoplasm] => CO2 [endoplasmic reticulum]

734. CO2 transport (r_1694)
   CO2 [nucleus] => CO2 [cytoplasm]

735. CO2 transport (r_1695)
   CO2 [cytoplasm] => CO2 [peroxisome]

736. CO2 transport (r_1696)
   CO2 [cytoplasm] => CO2 [mitochondrion]

737. CO2 transport (r_1697)
   CO2 [cytoplasm] => CO2 [extracellular]

738. coenzyme A transport (r_1698)
   CoA [cytoplasm] => CoA [endoplasmic reticulum]

739. coenzyme A transport (r_1699)
   CoA [cytoplasm] => CoA [nucleus]

740. coenzyme A transport (r_1700)
   CoA [peroxisome] => CoA [cytoplasm]

741. cytidylate kinase (CMP) (r_1703)
   ATP + CMP => ADP + CDP  (cytoplasm)

742. CDP transport (r_1675)
   CDP [cytoplasm] => CDP [nucleus]

743. CDP transport (reversible) (r_1675_REV)
   CDP [nucleus] => CDP [cytoplasm]

744. CDP transport, cytoplasm-ER membrane (r_3539)
   CDP [cytoplasm] => CDP [endoplasmic reticulum membrane]

745. CDP transport, cytoplasm-ER membrane (reversible) (r_3539_REV)
   CDP [endoplasmic reticulum membrane] => CDP [cytoplasm]

746. ATP deamination (r_1722)
   ATP + H+ + H2O => ammonium + ITP  (cytoplasm)

747. ADP deamination (r_1724)
   ADP + H+ + H2O => ammonium + IDP  (cytoplasm)

748. deoxyadenosine transport (r_1728)
   2'-deoxyadenosine [extracellular] => 2'-deoxyadenosine [cytoplasm]

749. deoxycytidine transport (r_1731)
   deoxycytidine [extracellular] => deoxycytidine [cytoplasm]

750. deoxyguanosine transport (r_1732)
   2'-deoxyguanosine [extracellular] => 2'-deoxyguanosine [cytoplasm]

751. deoxyinosine transport (r_1733)
   2'-deoxyinosine [extracellular] => 2'-deoxyinosine [cytoplasm]

752. deoxyuridine transport (r_1735)
   2'-deoxyuridine [extracellular] => 2'-deoxyuridine [cytoplasm]
   Genes: FUI1 [YBL042C]

753. deoxyuridine kinase (ATP:deoxyuridine) (r_1734)
   2'-deoxyuridine + ATP => ADP + dUMP + H+  (cytoplasm)

754. 5'-nucleotidase (dUMP) (r_1618)
   dUMP + H2O => 2'-deoxyuridine + phosphate  (cytoplasm)

755. dUMP transport (r_1752)
   dUMP [cytoplasm] => dUMP [nucleus]

756. dUMP transport (reversible) (r_1752_REV)
   dUMP [nucleus] => dUMP [cytoplasm]

757. dephospho-CoA kinase (r_1736)
   3'-dephospho-CoA + ATP => ADP + CoA + H+  (cytoplasm)

758. dihydroneopterin triphosphate pyrophosphatase (r_1744)
   7,8-dihydroneopterin 3'-triphosphate + H2O => 7,8-dihydroneopterin 3'-phosphate + diphosphate + H+  (cytoplasm)

759. dihydroneopterin monophosphate dephosphorylase (No1) (r_0348No1)
   7,8-dihydroneopterin 3'-phosphate + H2O + 7.2527e-08 prot_Q12154 => 7,8-dihydroneopterin + phosphate  (cytoplasm)
   Genes: GET3 [YDL100C]

760. dhnpt transport (r_1738)
   7,8-dihydroneopterin [cytoplasm] => 7,8-dihydroneopterin [mitochondrion]

761. dhnpt transport (reversible) (r_1738_REV)
   7,8-dihydroneopterin [mitochondrion] => 7,8-dihydroneopterin [cytoplasm]

762. diphosphate transport (r_1747)
   diphosphate [cytoplasm] => diphosphate [peroxisome]

763. formate transport (r_1794)
   formate [mitochondrion] => formate [cytoplasm]

764. formate transport (reversible) (r_1795_REV)
   formate [cytoplasm] => formate [extracellular]
   Genes: AQR1 [YNL065W]

765. formate transport (r_1795)
   formate [extracellular] => formate [cytoplasm]
   Genes: AQR1 [YNL065W]

766. fructose-1-phosphate kinase (r_1797)
   ATP + D-fructose 1-phosphate => ADP + D-fructose 1,6-bisphosphate + H+  (cytoplasm)

767. GDP transport (r_1801)
   GDP [Golgi] => GDP [cytoplasm]

768. GDP transport (r_1802)
   GDP [cytoplasm] => GDP [nucleus]

769. guanosine transport (r_1823)
   guanosine [extracellular] => guanosine [cytoplasm]

770. guanosine kinase (r_1821)
   ATP + guanosine => ADP + GMP + H+  (cytoplasm)

771. 5'-nucleotidase (GMP) (r_1619)
   GMP + H2O => guanosine + phosphate  (cytoplasm)
   Genes: PHM8 [YER037W]

772. guanosine transport (r_1822)
   guanosine [cytoplasm] => guanosine [mitochondrion]

773. GMP transport via proton symport (reversible) (r_4451_REV)
   GMP [cytoplasm] + H+ [cytoplasm] => H+ [extracellular] + GMP [extracellular]
   Note: NOTES: added after the Biolog update (PR #149); seed:rxn05471;GMP_P Source

774. GMP transport via proton symport (r_4451)
   H+ [extracellular] + GMP [extracellular] => GMP [cytoplasm] + H+ [cytoplasm]
   Note: NOTES: added after the Biolog update (PR #149); seed:rxn05471;GMP_P Source

775. H+ diffusion (r_1824)
   H+ [extracellular] => H+ [cytoplasm]

776. H+ diffusion (r_1825)
   H+ [cytoplasm] => H+ [endoplasmic reticulum]

777. H+ diffusion (r_1826)
   H+ [cytoplasm] => H+ [Golgi]

778. H+ diffusion (r_1827)
   H+ [cytoplasm] => H+ [lipid particle]

779. H+ diffusion (r_1829)
   H+ [cytoplasm] => H+ [nucleus]

780. H+ diffusion (r_1830)
   H+ [cytoplasm] => H+ [peroxisome]

781. H+ diffusion (r_1831)
   H+ [cytoplasm] => H+ [vacuole]

782. hydrogen peroxide transport (r_1839)
   hydrogen peroxide [cytoplasm] => hydrogen peroxide [nucleus]

783. inosine transport (r_1848)
   inosine [extracellular] => inosine [cytoplasm]

784. insosine kinase (r_1850)
   ATP + inosine => ADP + H+ + IMP  (cytoplasm)

785. L-1-pyrroline-3-hydroxy-5-carboxylate spontaneous conversion to L-4-hydroxyglutamate semialdehyde (r_1871)
   1-pyrroline-3-hydroxy-5-carboxylic acid + H+ + H2O => L-4-hydroxyglutamic semialdehyde  (mitochondrion)

786. L-2-amino-3-oxobutanoate decarboxylation (spontaneous) (r_1872)
   H+ + L-2-amino-3-oxobutanoate => aminoacetone + CO2  (cytoplasm)

787. Aminoacetone:oxygen oxidoreductase(deaminating)(flavin-containing) (r_0200)
   aminoacetone + H2O + oxygen => ammonium + hydrogen peroxide + methylglyoxal  (cytoplasm)

788. L-carnitine transport (r_1882)
   (R)-carnitine [mitochondrion] => (R)-carnitine [cytoplasm]
   Genes: CRC1 [YOR100C]

789. L-isoleucine transport (r_1898)
   L-isoleucine [mitochondrion] => L-isoleucine [cytoplasm]

790. L-isoleucine transport (r_1203)
   H+ [vacuole] + L-isoleucine [cytoplasm] => H+ [cytoplasm] + L-isoleucine [vacuole]
   Genes: AVT1 [YJR001W]

791. L-isoleucine transport (reversible) (r_1205_REV)
   H+ [cytoplasm] + L-isoleucine [cytoplasm] => H+ [extracellular] + L-isoleucine [extracellular]
   Genes: BAP2 [YBR068C] or TAT1 [YBR069C] or AGP1 [YCL025C] or BAP3 [YDR046C] or GAP1 [YKR039W]

792. L-isoleucine transport (r_1205)
   H+ [extracellular] + L-isoleucine [extracellular] => H+ [cytoplasm] + L-isoleucine [cytoplasm]
   Genes: BAP2 [YBR068C] or TAT1 [YBR069C] or AGP1 [YCL025C] or BAP3 [YDR046C] or GAP1 [YKR039W]

793. NADPH transport (r_1964)
   NADPH [cytoplasm] => NADPH [endoplasmic reticulum]

794. NH3 transport (r_1965)
   ammonium [cytoplasm] => ammonium [mitochondrion]

795. NMN transport (r_1972)
   NMN [extracellular] => NMN [cytoplasm]

796. NMN transport (r_1970)
   NMN [cytoplasm] => NMN [nucleus]

797. NMN transport (reversible) (r_1970_REV)
   NMN [nucleus] => NMN [cytoplasm]

798. NMN transport (r_1971)
   NMN [cytoplasm] => NMN [peroxisome]

799. NMN transport (reversible) (r_1971_REV)
   NMN [peroxisome] => NMN [cytoplasm]

800. O2 transport (r_1977)
   oxygen [cytoplasm] => oxygen [endoplasmic reticulum]

801. O2 transport (r_1978)
   oxygen [cytoplasm] => oxygen [mitochondrion]

802. O2 transport (r_1979)
   oxygen [extracellular] => oxygen [cytoplasm]

803. O2 transport (r_1980)
   oxygen [cytoplasm] => oxygen [peroxisome]

804. oxidized glutathione uniport (r_1990)
   glutathione disulfide [extracellular] => glutathione disulfide [cytoplasm]
   Genes: OPT1 [YJL212C]

805. phosphate transport (r_2008)
   phosphate [cytoplasm] => phosphate [vacuole]
   Genes: PHO91 [YNR013C]

806. pyrimidine phosphatase (r_2030)
   5-amino-6-(5-phosphoribitylamino)uracil + H2O => 5-amino-6-(D-ribitylamino)uracil + phosphate  (cytoplasm)

807. pyrophosphate transport (r_2032)
   diphosphate [cytoplasm] => diphosphate [mitochondrion]

808. riboflavin transport (r_2040)
   riboflavin [extracellular] => riboflavin [cytoplasm]
   Genes: MCH5 [YOR306C]

809. ribose transporter (r_2041)
   D-ribose [extracellular] => D-ribose [cytoplasm]
   Genes: HXT7 [YDR342C] or HXT4 [YHR092C]

810. thiamine-phosphate kinase (r_2069)
   ATP + TMP => ADP + TDP  (cytoplasm)

811. thiamine diphosphate transport (r_1269)
   TDP [cytoplasm] => TDP [mitochondrion]
   Genes: TPC1 [YGR096W]

812. water diffusion (r_2094)
   H2O [cytoplasm] => H2O [endoplasmic reticulum]
   Genes: AQY2 [YLL052C] or AQY1 [YPR192W]

813. water diffusion (r_2095)
   H2O [cytoplasm] => H2O [Golgi]

814. water diffusion (r_2096)
   H2O [cytoplasm] => H2O [mitochondrion]

815. water diffusion (r_2097)
   H2O [cytoplasm] => H2O [nucleus]

816. water diffusion (r_2098)
   H2O [cytoplasm] => H2O [peroxisome]

817. water diffusion (r_2099)
   H2O [cytoplasm] => H2O [vacuole]

818. xanthosine transport (r_2103)
   xanthosine [extracellular] => xanthosine [cytoplasm]

819. coenzyme A: cytoplasm to LP (r_2125)
   CoA [cytoplasm] => CoA [lipid particle]
   Note: NOTES: MetaNetX ID curated (PR #220)

820. proton leak (r_2129)
   H+ [cytoplasm] => H+ [mitochondrion]

821. H+ transport, cytoplasm-ER membrane (r_3525)
   H+ [cytoplasm] => H+ [endoplasmic reticulum membrane]

822. H2O transport, cytoplasm-ER membrane (r_3526)
   H2O [cytoplasm] => H2O [endoplasmic reticulum membrane]
   Genes: AQY2 [YLL052C] or AQY1 [YPR192W]

823. CO2 transport, cytoplasm-ER membrane (r_3527)
   CO2 [cytoplasm] => CO2 [endoplasmic reticulum membrane]

824. coenzyme A transport, cytoplasm-ER membrane (r_3528)
   CoA [cytoplasm] => CoA [endoplasmic reticulum membrane]

825. NADPH transport, cytoplasm-ER membrane (r_3529)
   NADPH [cytoplasm] => NADPH [endoplasmic reticulum membrane]

826. O2 transport, cytoplasm-ER membrane (r_3531)
   oxygen [cytoplasm] => oxygen [endoplasmic reticulum membrane]

827. NADH transport, cytoplasm-ER membrane (r_3532)
   NADH [cytoplasm] => NADH [endoplasmic reticulum membrane]

828. NAD transport, cytoplasm-ER membrane (r_3533)
   NAD [cytoplasm] => NAD [endoplasmic reticulum membrane]

829. diphosphate transport, cytoplasm-ER membrane (r_3536)
   diphosphate [cytoplasm] => diphosphate [endoplasmic reticulum membrane]

830. phosphate transport, cytoplasm-ER membrane (r_3537)
   phosphate [cytoplasm] => phosphate [endoplasmic reticulum membrane]

831. CMP transport, cytoplasm-ER membrane (r_3540)
   CMP [cytoplasm] => CMP [endoplasmic reticulum membrane]

832. ATP transport, cytoplasm-ER membrane (r_3543)
   ATP [cytoplasm] => ATP [endoplasmic reticulum membrane]

833. AMP transport, cytoplasm-ER membrane (r_3544)
   AMP [cytoplasm] => AMP [endoplasmic reticulum membrane]

834. NADPH transport, cytoplasm-lipid particle (r_3583)
   NADPH [cytoplasm] => NADPH [lipid particle]

835. ATP transport, cytoplasm-lipid particle (r_3585)
   ATP [cytoplasm] => ATP [lipid particle]

836. AMP transport, cytoplasm-lipid particle (r_3586)
   AMP [cytoplasm] => AMP [lipid particle]

837. diphosphate transport, cytoplasm-lipid particle (r_3587)
   diphosphate [cytoplasm] => diphosphate [lipid particle]

838. H2O transport, cytoplasm-lipid particle (r_3596)
   H2O [cytoplasm] => H2O [lipid particle]

839. ATP transport, cytoplasm-cell envelope (r_3601)
   ATP [cytoplasm] => ATP [cell envelope]

840. ADP transport, cytoplasm-cell envelope (r_3602)
   ADP [cytoplasm] => ADP [cell envelope]

841. H+ transport, cytoplasm-cell envelope (r_3603)
   H+ [cytoplasm] => H+ [cell envelope]

842. H2O transport, cytoplasm-cell envelope (r_3604)
   H2O [cytoplasm] => H2O [cell envelope]
   Genes: AQY2 [YLL052C] or YLL053C or AQY1 [YPR192W]

843. phosphate transport, cytoplasm-cell envelope (r_3605)
   phosphate [cytoplasm] => phosphate [cell envelope]
   Genes: PHO87 [YCR037C] or PHO90 [YJL198W] or PHO84 [YML123C]

844. H2O transport, cytoplasm-vacuolar membrane (r_3648)
   H2O [cytoplasm] => H2O [vacuolar membrane]

845. phosphate transport, cytoplasm-vacuolar membrane (r_3649)
   phosphate [cytoplasm] => phosphate [vacuolar membrane]
   Genes: PHO91 [YNR013C]

846. H+ transport, cytoplasm-vacuolar membrane (r_3650)
   H+ [cytoplasm] => H+ [vacuolar membrane]

847. ATP transport, cytoplasm-vacuolar membrane (r_3651)
   ATP [cytoplasm] => ATP [vacuolar membrane]

848. ADP transport, cytoplasm-vacuolar membrane (r_3652)
   ADP [cytoplasm] => ADP [vacuolar membrane]

849. carbon dioxide transport, cytoplasm-vacuolar membrane (r_3653)
   CO2 [cytoplasm] => CO2 [vacuolar membrane]

850. H2O transport, cytoplasm-Golgi membrane (r_3662)
   H2O [cytoplasm] => H2O [Golgi membrane]

851. phosphate transport, cytoplasm-Golgi membrane (r_3663)
   phosphate [cytoplasm] => phosphate [Golgi membrane]

852. H+ transport, cytoplasm-Golgi membrane (r_3664)
   H+ [cytoplasm] => H+ [Golgi membrane]

853. carbon dioxide transport, cytoplasm-Golgi membrane (r_3665)
   CO2 [cytoplasm] => CO2 [Golgi membrane]

854. ATP transport, cytoplasm-Golgi membrane (r_3666)
   ATP [cytoplasm] => ATP [Golgi membrane]

855. ADP transport, cytoplasm-Golgi membrane (r_3667)
   ADP [cytoplasm] => ADP [Golgi membrane]

856. H2O transport, cytoplasm-mitochondrial membrane (r_3668)
   H2O [cytoplasm] => H2O [mitochondrial membrane]

857. carbon dioxide transport, cytoplasm-mitochondrial membrane (r_3669)
   CO2 [cytoplasm] => CO2 [mitochondrial membrane]

858. coenzyme A transport, mitochondrial membrane-cytoplasm (r_3680)
   CoA [mitochondrial membrane] => CoA [cytoplasm]
   Genes: LEU5 [YHR002W]

859. phosphate transport, ER-ER membrane (r_3940)
   phosphate [endoplasmic reticulum] => phosphate [endoplasmic reticulum membrane]

860. H+ transport, mitochondrion-mitochondrial membrane (r_3957)
   H+ [mitochondrion] => H+ [mitochondrial membrane]

861. CMP transport, mitochondrion-mitochondrial membrane (r_3959)
   CMP [mitochondrion] => CMP [mitochondrial membrane]
   Genes: RIM2 [YBR192W]

862. phosphate transport, mitochondrion-mitochondrial membrane (r_3961)
   phosphate [mitochondrion] => phosphate [mitochondrial membrane]
   Genes: PIC2 [YER053C] or MIR1 [YJR077C] or DIC1 [YLR348C]

863. diphosphate transport, mitochondrion-mitochondrial membrane (r_3962)
   diphosphate [mitochondrion] => diphosphate [mitochondrial membrane]

864. non-growth associated maintenance reaction (r_4046)
   ATP + H2O => ADP + H+ + phosphate  (cytoplasm)

865. phytosphingosine [endoplasmic reticulum] SLIME rxn (r_4076)
   phytosphingosine [endoplasmic reticulum] => 0.317513 long-chain base backbone [endoplasmic reticulum] + 0.284483 C18:0 chain [cytoplasm]
   Note: NOTES: pseudo-reaction part of the SLIMEr formalism (PR #112); units in mg/gDWh

866. long-chain base transport (r_4055)
   long-chain base backbone [endoplasmic reticulum] => long-chain base backbone [cytoplasm]
   Note: NOTES: pseudo-reaction part of the SLIMEr formalism (PR #112); units in mg/gDWh

867. lipid chain pseudoreaction (r_4065)
   0.00808584 C16:0 chain + 0.0237302 C16:1 chain + 0.00226632 C18:0 chain + 0.00870664 C18:1 chain => lipid chain  (cytoplasm)
   Note: NOTES: pseudo-reaction part of the SLIMEr formalism (PR #112); units in mg/gDWh

868. lipid pseudoreaction - merge (r_2108)
   lipid backbone + lipid chain => lipid  (cytoplasm)
   Note: NOTES: pseudo-reaction part of the SLIMEr formalism (PR #112); units in mg/gDWh

869. phytosphingosine 1-phosphate [endoplasmic reticulum] SLIME rxn (r_4077)
   phytosphingosine 1-phosphate [endoplasmic reticulum] => 0.397493 long-chain base phosphate backbone [endoplasmic reticulum] + 0.284483 C18:0 chain [cytoplasm]
   Note: NOTES: pseudo-reaction part of the SLIMEr formalism (PR #112); units in mg/gDWh

870. long-chain base phosphate transport (r_4056)
   long-chain base phosphate backbone [endoplasmic reticulum] => long-chain base phosphate backbone [cytoplasm]
   Note: NOTES: pseudo-reaction part of the SLIMEr formalism (PR #112); units in mg/gDWh

871. sphinganine [endoplasmic reticulum] SLIME rxn (r_4078)
   sphinganine [endoplasmic reticulum] => 0.302521 long-chain base backbone [endoplasmic reticulum] + 0.284483 C18:0 chain [cytoplasm]
   Note: NOTES: pseudo-reaction part of the SLIMEr formalism (PR #112); units in mg/gDWh

872. sphinganine 1-phosphate [endoplasmic reticulum] SLIME rxn (r_4079)
   sphinganine 1-phosphate [endoplasmic reticulum] => 0.380485 long-chain base phosphate backbone [endoplasmic reticulum] + 0.284483 C18:0 chain [cytoplasm]
   Note: NOTES: pseudo-reaction part of the SLIMEr formalism (PR #112); units in mg/gDWh

873. phosphatidylglycerol (1-16:0, 2-16:1) [mitochondrial membrane] SLIME rxn (r_4098)
   phosphatidylglycerol (1-16:0, 2-16:1) [mitochondrial membrane] => 0.720965 phosphatidylglycerol backbone [mitochondrial membrane] + 0.256429 C16:0 chain [cytoplasm] + 0.254413 C16:1 chain [cytoplasm]
   Note: NOTES: pseudo-reaction part of the SLIMEr formalism (PR #112); units in mg/gDWh

874. phosphatidylglycerol transport (r_4060)
   phosphatidylglycerol backbone [mitochondrial membrane] => phosphatidylglycerol backbone [cytoplasm]
   Note: NOTES: pseudo-reaction part of the SLIMEr formalism (PR #112); units in mg/gDWh

875. phosphatidylglycerol (1-16:1, 2-16:1) [mitochondrial membrane] SLIME rxn (r_4099)
   phosphatidylglycerol (1-16:1, 2-16:1) [mitochondrial membrane] => 0.71895 phosphatidylglycerol backbone [mitochondrial membrane] + 0.508826 C16:1 chain [cytoplasm]
   Note: NOTES: pseudo-reaction part of the SLIMEr formalism (PR #112); units in mg/gDWh

876. phosphatidylglycerol (1-18:0, 2-16:1) [mitochondrial membrane] SLIME rxn (r_4100)
   phosphatidylglycerol (1-18:0, 2-16:1) [mitochondrial membrane] => 0.749019 phosphatidylglycerol backbone [mitochondrial membrane] + 0.254413 C16:1 chain [cytoplasm] + 0.284483 C18:0 chain [cytoplasm]
   Note: NOTES: pseudo-reaction part of the SLIMEr formalism (PR #112); units in mg/gDWh

877. phosphatidylglycerol (1-18:1, 2-16:1) [mitochondrial membrane] SLIME rxn (r_4101)
   phosphatidylglycerol (1-18:1, 2-16:1) [mitochondrial membrane] => 0.747003 phosphatidylglycerol backbone [mitochondrial membrane] + 0.254413 C16:1 chain [cytoplasm] + 0.282467 C18:1 chain [cytoplasm]
   Note: NOTES: pseudo-reaction part of the SLIMEr formalism (PR #112); units in mg/gDWh

878. phosphatidylglycerol (1-16:0, 2-18:1) [mitochondrial membrane] SLIME rxn (r_4102)
   phosphatidylglycerol (1-16:0, 2-18:1) [mitochondrial membrane] => 0.749019 phosphatidylglycerol backbone [mitochondrial membrane] + 0.256429 C16:0 chain [cytoplasm] + 0.282467 C18:1 chain [cytoplasm]
   Note: NOTES: pseudo-reaction part of the SLIMEr formalism (PR #112); units in mg/gDWh

879. phosphatidylglycerol (1-16:1, 2-18:1) [mitochondrial membrane] SLIME rxn (r_4103)
   phosphatidylglycerol (1-16:1, 2-18:1) [mitochondrial membrane] => 0.747003 phosphatidylglycerol backbone [mitochondrial membrane] + 0.254413 C16:1 chain [cytoplasm] + 0.282467 C18:1 chain [cytoplasm]
   Note: NOTES: pseudo-reaction part of the SLIMEr formalism (PR #112); units in mg/gDWh

880. cardiolipin (1-16:0, 2-16:1, 3-16:0, 4-16:1) [mitochondrial membrane] SLIME rxn (r_4104)
   cardiolipin (1-16:0, 2-16:1, 3-16:0, 4-16:1) [mitochondrial membrane] => 1.35185 cardiolipin backbone [mitochondrial membrane] + 0.512858 C16:0 chain [cytoplasm] + 0.508826 C16:1 chain [cytoplasm]
   Note: NOTES: pseudo-reaction part of the SLIMEr formalism (PR #112); units in mg/gDWh

881. cardiolipin transport (r_4061)
   cardiolipin backbone [mitochondrial membrane] => cardiolipin backbone [cytoplasm]
   Note: NOTES: pseudo-reaction part of the SLIMEr formalism (PR #112); units in mg/gDWh

882. cardiolipin (1-16:0, 2-16:1, 3-16:1, 4-16:1) [mitochondrial membrane] SLIME rxn (r_4105)
   cardiolipin (1-16:0, 2-16:1, 3-16:1, 4-16:1) [mitochondrial membrane] => 1.34782 cardiolipin backbone [mitochondrial membrane] + 0.256429 C16:0 chain [cytoplasm] + 0.763239 C16:1 chain [cytoplasm]
   Note: NOTES: pseudo-reaction part of the SLIMEr formalism (PR #112); units in mg/gDWh

883. cardiolipin (1-16:0, 2-16:1, 3-18:0, 4-16:1) [mitochondrial membrane] SLIME rxn (r_4106)
   cardiolipin (1-16:0, 2-16:1, 3-18:0, 4-16:1) [mitochondrial membrane] => 1.37991 cardiolipin backbone [mitochondrial membrane] + 0.256429 C16:0 chain [cytoplasm] + 0.508826 C16:1 chain [cytoplasm] + 0.284483 C18:0 chain [cytoplasm]
   Note: NOTES: pseudo-reaction part of the SLIMEr formalism (PR #112); units in mg/gDWh

884. cardiolipin (1-16:0, 2-16:1, 3-18:1, 4-16:1) [mitochondrial membrane] SLIME rxn (r_4107)
   cardiolipin (1-16:0, 2-16:1, 3-18:1, 4-16:1) [mitochondrial membrane] => 1.37587 cardiolipin backbone [mitochondrial membrane] + 0.256429 C16:0 chain [cytoplasm] + 0.508826 C16:1 chain [cytoplasm] + 0.282467 C18:1 chain [cytoplasm]
   Note: NOTES: pseudo-reaction part of the SLIMEr formalism (PR #112); units in mg/gDWh

885. cardiolipin (1-16:0, 2-16:1, 3-16:0, 4-18:1) [mitochondrial membrane] SLIME rxn (r_4108)
   cardiolipin (1-16:0, 2-16:1, 3-16:0, 4-18:1) [mitochondrial membrane] => 1.37991 cardiolipin backbone [mitochondrial membrane] + 0.512858 C16:0 chain [cytoplasm] + 0.254413 C16:1 chain [cytoplasm] + 0.282467 C18:1 chain [cytoplasm]
   Note: NOTES: pseudo-reaction part of the SLIMEr formalism (PR #112); units in mg/gDWh

886. cardiolipin (1-16:0, 2-16:1, 3-16:1, 4-18:1) [mitochondrial membrane] SLIME rxn (r_4109)
   cardiolipin (1-16:0, 2-16:1, 3-16:1, 4-18:1) [mitochondrial membrane] => 1.37587 cardiolipin backbone [mitochondrial membrane] + 0.256429 C16:0 chain [cytoplasm] + 0.508826 C16:1 chain [cytoplasm] + 0.282467 C18:1 chain [cytoplasm]
   Note: NOTES: pseudo-reaction part of the SLIMEr formalism (PR #112); units in mg/gDWh

887. cardiolipin (1-16:1, 2-16:1, 3-16:0, 4-16:1) [mitochondrial membrane] SLIME rxn (r_4110)
   cardiolipin (1-16:1, 2-16:1, 3-16:0, 4-16:1) [mitochondrial membrane] => 1.34984 cardiolipin backbone [mitochondrial membrane] + 0.256429 C16:0 chain [cytoplasm] + 0.763239 C16:1 chain [cytoplasm]
   Note: NOTES: pseudo-reaction part of the SLIMEr formalism (PR #112); units in mg/gDWh

888. cardiolipin (1-16:1, 2-16:1, 3-16:1, 4-16:1) [mitochondrial membrane] SLIME rxn (r_4111)
   cardiolipin (1-16:1, 2-16:1, 3-16:1, 4-16:1) [mitochondrial membrane] => 1.3458 cardiolipin backbone [mitochondrial membrane] + 1.01765 C16:1 chain [cytoplasm]
   Note: NOTES: pseudo-reaction part of the SLIMEr formalism (PR #112); units in mg/gDWh

889. cardiolipin (1-16:1, 2-16:1, 3-18:0, 4-16:1) [mitochondrial membrane] SLIME rxn (r_4112)
   cardiolipin (1-16:1, 2-16:1, 3-18:0, 4-16:1) [mitochondrial membrane] => 1.37789 cardiolipin backbone [mitochondrial membrane] + 0.763239 C16:1 chain [cytoplasm] + 0.284483 C18:0 chain [cytoplasm]
   Note: NOTES: pseudo-reaction part of the SLIMEr formalism (PR #112); units in mg/gDWh

890. cardiolipin (1-16:1, 2-16:1, 3-18:1, 4-16:1) [mitochondrial membrane] SLIME rxn (r_4113)
   cardiolipin (1-16:1, 2-16:1, 3-18:1, 4-16:1) [mitochondrial membrane] => 1.37386 cardiolipin backbone [mitochondrial membrane] + 0.763239 C16:1 chain [cytoplasm] + 0.282467 C18:1 chain [cytoplasm]
   Note: NOTES: pseudo-reaction part of the SLIMEr formalism (PR #112); units in mg/gDWh

891. cardiolipin (1-16:1, 2-16:1, 3-16:0, 4-18:1) [mitochondrial membrane] SLIME rxn (r_4114)
   cardiolipin (1-16:1, 2-16:1, 3-16:0, 4-18:1) [mitochondrial membrane] => 1.37789 cardiolipin backbone [mitochondrial membrane] + 0.256429 C16:0 chain [cytoplasm] + 0.508826 C16:1 chain [cytoplasm] + 0.282467 C18:1 chain [cytoplasm]
   Note: NOTES: pseudo-reaction part of the SLIMEr formalism (PR #112); units in mg/gDWh

892. cardiolipin (1-16:1, 2-16:1, 3-16:1, 4-18:1) [mitochondrial membrane] SLIME rxn (r_4115)
   cardiolipin (1-16:1, 2-16:1, 3-16:1, 4-18:1) [mitochondrial membrane] => 1.37386 cardiolipin backbone [mitochondrial membrane] + 0.763239 C16:1 chain [cytoplasm] + 0.282467 C18:1 chain [cytoplasm]
   Note: NOTES: pseudo-reaction part of the SLIMEr formalism (PR #112); units in mg/gDWh

893. cardiolipin (1-18:0, 2-16:1, 3-16:0, 4-16:1) [mitochondrial membrane] SLIME rxn (r_4116)
   cardiolipin (1-18:0, 2-16:1, 3-16:0, 4-16:1) [mitochondrial membrane] => 1.37991 cardiolipin backbone [mitochondrial membrane] + 0.256429 C16:0 chain [cytoplasm] + 0.508826 C16:1 chain [cytoplasm] + 0.284483 C18:0 chain [cytoplasm]
   Note: NOTES: pseudo-reaction part of the SLIMEr formalism (PR #112); units in mg/gDWh

894. cardiolipin (1-18:0, 2-16:1, 3-16:1, 4-16:1) [mitochondrial membrane] SLIME rxn (r_4117)
   cardiolipin (1-18:0, 2-16:1, 3-16:1, 4-16:1) [mitochondrial membrane] => 1.37587 cardiolipin backbone [mitochondrial membrane] + 0.763239 C16:1 chain [cytoplasm] + 0.284483 C18:0 chain [cytoplasm]
   Note: NOTES: pseudo-reaction part of the SLIMEr formalism (PR #112); units in mg/gDWh

895. cardiolipin (1-18:0, 2-16:1, 3-18:0, 4-16:1) [mitochondrial membrane] SLIME rxn (r_4118)
   cardiolipin (1-18:0, 2-16:1, 3-18:0, 4-16:1) [mitochondrial membrane] => 1.40796 cardiolipin backbone [mitochondrial membrane] + 0.508826 C16:1 chain [cytoplasm] + 0.568965 C18:0 chain [cytoplasm]
   Note: NOTES: pseudo-reaction part of the SLIMEr formalism (PR #112); units in mg/gDWh

896. cardiolipin (1-18:0, 2-16:1, 3-18:1, 4-16:1) [mitochondrial membrane] SLIME rxn (r_4119)
   cardiolipin (1-18:0, 2-16:1, 3-18:1, 4-16:1) [mitochondrial membrane] => 1.40393 cardiolipin backbone [mitochondrial membrane] + 0.508826 C16:1 chain [cytoplasm] + 0.284483 C18:0 chain [cytoplasm] + 0.282467 C18:1 chain [cytoplasm]
   Note: NOTES: pseudo-reaction part of the SLIMEr formalism (PR #112); units in mg/gDWh

897. cardiolipin (1-18:0, 2-16:1, 3-16:0, 4-18:1) [mitochondrial membrane] SLIME rxn (r_4120)
   cardiolipin (1-18:0, 2-16:1, 3-16:0, 4-18:1) [mitochondrial membrane] => 1.40796 cardiolipin backbone [mitochondrial membrane] + 0.256429 C16:0 chain [cytoplasm] + 0.254413 C16:1 chain [cytoplasm] + 0.284483 C18:0 chain [cytoplasm] + 0.282467 C18:1 chain [cytoplasm]
   Note: NOTES: pseudo-reaction part of the SLIMEr formalism (PR #112); units in mg/gDWh

898. cardiolipin (1-18:0, 2-16:1, 3-16:1, 4-18:1) [mitochondrial membrane] SLIME rxn (r_4121)
   cardiolipin (1-18:0, 2-16:1, 3-16:1, 4-18:1) [mitochondrial membrane] => 1.40393 cardiolipin backbone [mitochondrial membrane] + 0.508826 C16:1 chain [cytoplasm] + 0.284483 C18:0 chain [cytoplasm] + 0.282467 C18:1 chain [cytoplasm]
   Note: NOTES: pseudo-reaction part of the SLIMEr formalism (PR #112); units in mg/gDWh

899. cardiolipin (1-18:1, 2-16:1, 3-16:0, 4-16:1) [mitochondrial membrane] SLIME rxn (r_4122)
   cardiolipin (1-18:1, 2-16:1, 3-16:0, 4-16:1) [mitochondrial membrane] => 1.37789 cardiolipin backbone [mitochondrial membrane] + 0.256429 C16:0 chain [cytoplasm] + 0.508826 C16:1 chain [cytoplasm] + 0.282467 C18:1 chain [cytoplasm]
   Note: NOTES: pseudo-reaction part of the SLIMEr formalism (PR #112); units in mg/gDWh

900. cardiolipin (1-18:1, 2-16:1, 3-16:1, 4-16:1) [mitochondrial membrane] SLIME rxn (r_4123)
   cardiolipin (1-18:1, 2-16:1, 3-16:1, 4-16:1) [mitochondrial membrane] => 1.37386 cardiolipin backbone [mitochondrial membrane] + 0.763239 C16:1 chain [cytoplasm] + 0.282467 C18:1 chain [cytoplasm]
   Note: NOTES: pseudo-reaction part of the SLIMEr formalism (PR #112); units in mg/gDWh

901. cardiolipin (1-18:1, 2-16:1, 3-18:0, 4-16:1) [mitochondrial membrane] SLIME rxn (r_4124)
   cardiolipin (1-18:1, 2-16:1, 3-18:0, 4-16:1) [mitochondrial membrane] => 1.40594 cardiolipin backbone [mitochondrial membrane] + 0.508826 C16:1 chain [cytoplasm] + 0.284483 C18:0 chain [cytoplasm] + 0.282467 C18:1 chain [cytoplasm]
   Note: NOTES: pseudo-reaction part of the SLIMEr formalism (PR #112); units in mg/gDWh

902. cardiolipin (1-18:1, 2-16:1, 3-18:1, 4-16:1) [mitochondrial membrane] SLIME rxn (r_4125)
   cardiolipin (1-18:1, 2-16:1, 3-18:1, 4-16:1) [mitochondrial membrane] => 1.40191 cardiolipin backbone [mitochondrial membrane] + 0.508826 C16:1 chain [cytoplasm] + 0.564934 C18:1 chain [cytoplasm]
   Note: NOTES: pseudo-reaction part of the SLIMEr formalism (PR #112); units in mg/gDWh

903. cardiolipin (1-18:1, 2-16:1, 3-16:0, 4-18:1) [mitochondrial membrane] SLIME rxn (r_4126)
   cardiolipin (1-18:1, 2-16:1, 3-16:0, 4-18:1) [mitochondrial membrane] => 1.40594 cardiolipin backbone [mitochondrial membrane] + 0.256429 C16:0 chain [cytoplasm] + 0.254413 C16:1 chain [cytoplasm] + 0.564934 C18:1 chain [cytoplasm]
   Note: NOTES: pseudo-reaction part of the SLIMEr formalism (PR #112); units in mg/gDWh

904. cardiolipin (1-18:1, 2-16:1, 3-16:1, 4-18:1) [mitochondrial membrane] SLIME rxn (r_4127)
   cardiolipin (1-18:1, 2-16:1, 3-16:1, 4-18:1) [mitochondrial membrane] => 1.40191 cardiolipin backbone [mitochondrial membrane] + 0.508826 C16:1 chain [cytoplasm] + 0.564934 C18:1 chain [cytoplasm]
   Note: NOTES: pseudo-reaction part of the SLIMEr formalism (PR #112); units in mg/gDWh

905. cardiolipin (1-16:0, 2-18:1, 3-16:0, 4-16:1) [mitochondrial membrane] SLIME rxn (r_4128)
   cardiolipin (1-16:0, 2-18:1, 3-16:0, 4-16:1) [mitochondrial membrane] => 1.37991 cardiolipin backbone [mitochondrial membrane] + 0.512858 C16:0 chain [cytoplasm] + 0.254413 C16:1 chain [cytoplasm] + 0.282467 C18:1 chain [cytoplasm]
   Note: NOTES: pseudo-reaction part of the SLIMEr formalism (PR #112); units in mg/gDWh

906. cardiolipin (1-16:0, 2-18:1, 3-16:1, 4-16:1) [mitochondrial membrane] SLIME rxn (r_4129)
   cardiolipin (1-16:0, 2-18:1, 3-16:1, 4-16:1) [mitochondrial membrane] => 1.37587 cardiolipin backbone [mitochondrial membrane] + 0.256429 C16:0 chain [cytoplasm] + 0.508826 C16:1 chain [cytoplasm] + 0.282467 C18:1 chain [cytoplasm]
   Note: NOTES: pseudo-reaction part of the SLIMEr formalism (PR #112); units in mg/gDWh

907. cardiolipin (1-16:0, 2-18:1, 3-18:0, 4-16:1) [mitochondrial membrane] SLIME rxn (r_4130)
   cardiolipin (1-16:0, 2-18:1, 3-18:0, 4-16:1) [mitochondrial membrane] => 1.40796 cardiolipin backbone [mitochondrial membrane] + 0.256429 C16:0 chain [cytoplasm] + 0.254413 C16:1 chain [cytoplasm] + 0.284483 C18:0 chain [cytoplasm] + 0.282467 C18:1 chain [cytoplasm]
   Note: NOTES: pseudo-reaction part of the SLIMEr formalism (PR #112); units in mg/gDWh

908. cardiolipin (1-16:0, 2-18:1, 3-18:1, 4-16:1) [mitochondrial membrane] SLIME rxn (r_4131)
   cardiolipin (1-16:0, 2-18:1, 3-18:1, 4-16:1) [mitochondrial membrane] => 1.40393 cardiolipin backbone [mitochondrial membrane] + 0.256429 C16:0 chain [cytoplasm] + 0.254413 C16:1 chain [cytoplasm] + 0.564934 C18:1 chain [cytoplasm]
   Note: NOTES: pseudo-reaction part of the SLIMEr formalism (PR #112); units in mg/gDWh

909. cardiolipin (1-16:0, 2-18:1, 3-16:0, 4-18:1) [mitochondrial membrane] SLIME rxn (r_4132)
   cardiolipin (1-16:0, 2-18:1, 3-16:0, 4-18:1) [mitochondrial membrane] => 1.40796 cardiolipin backbone [mitochondrial membrane] + 0.512858 C16:0 chain [cytoplasm] + 0.564934 C18:1 chain [cytoplasm]
   Note: NOTES: pseudo-reaction part of the SLIMEr formalism (PR #112); units in mg/gDWh

910. cardiolipin (1-16:0, 2-18:1, 3-16:1, 4-18:1) [mitochondrial membrane] SLIME rxn (r_4133)
   cardiolipin (1-16:0, 2-18:1, 3-16:1, 4-18:1) [mitochondrial membrane] => 1.40393 cardiolipin backbone [mitochondrial membrane] + 0.256429 C16:0 chain [cytoplasm] + 0.254413 C16:1 chain [cytoplasm] + 0.564934 C18:1 chain [cytoplasm]
   Note: NOTES: pseudo-reaction part of the SLIMEr formalism (PR #112); units in mg/gDWh

911. cardiolipin (1-16:1, 2-18:1, 3-16:0, 4-16:1) [mitochondrial membrane] SLIME rxn (r_4134)
   cardiolipin (1-16:1, 2-18:1, 3-16:0, 4-16:1) [mitochondrial membrane] => 1.37789 cardiolipin backbone [mitochondrial membrane] + 0.256429 C16:0 chain [cytoplasm] + 0.508826 C16:1 chain [cytoplasm] + 0.282467 C18:1 chain [cytoplasm]
   Note: NOTES: pseudo-reaction part of the SLIMEr formalism (PR #112); units in mg/gDWh

912. cardiolipin (1-16:1, 2-18:1, 3-16:1, 4-16:1) [mitochondrial membrane] SLIME rxn (r_4135)
   cardiolipin (1-16:1, 2-18:1, 3-16:1, 4-16:1) [mitochondrial membrane] => 1.37386 cardiolipin backbone [mitochondrial membrane] + 0.763239 C16:1 chain [cytoplasm] + 0.282467 C18:1 chain [cytoplasm]
   Note: NOTES: pseudo-reaction part of the SLIMEr formalism (PR #112); units in mg/gDWh

913. cardiolipin (1-16:1, 2-18:1, 3-18:0, 4-16:1) [mitochondrial membrane] SLIME rxn (r_4136)
   cardiolipin (1-16:1, 2-18:1, 3-18:0, 4-16:1) [mitochondrial membrane] => 1.40594 cardiolipin backbone [mitochondrial membrane] + 0.508826 C16:1 chain [cytoplasm] + 0.284483 C18:0 chain [cytoplasm] + 0.282467 C18:1 chain [cytoplasm]
   Note: NOTES: pseudo-reaction part of the SLIMEr formalism (PR #112); units in mg/gDWh

914. cardiolipin (1-16:1, 2-18:1, 3-18:1, 4-16:1) [mitochondrial membrane] SLIME rxn (r_4137)
   cardiolipin (1-16:1, 2-18:1, 3-18:1, 4-16:1) [mitochondrial membrane] => 1.40191 cardiolipin backbone [mitochondrial membrane] + 0.508826 C16:1 chain [cytoplasm] + 0.564934 C18:1 chain [cytoplasm]
   Note: NOTES: pseudo-reaction part of the SLIMEr formalism (PR #112); units in mg/gDWh

915. cardiolipin (1-16:1, 2-18:1, 3-16:0, 4-18:1) [mitochondrial membrane] SLIME rxn (r_4138)
   cardiolipin (1-16:1, 2-18:1, 3-16:0, 4-18:1) [mitochondrial membrane] => 1.40594 cardiolipin backbone [mitochondrial membrane] + 0.256429 C16:0 chain [cytoplasm] + 0.254413 C16:1 chain [cytoplasm] + 0.564934 C18:1 chain [cytoplasm]
   Note: NOTES: pseudo-reaction part of the SLIMEr formalism (PR #112); units in mg/gDWh